Organism: Thermococcus siculi. Proteins placed by automatic annotation (unreviewed entries).

Sub-pathway: FMN from riboflavin (CTP route)
Step 1 of 1: CTP-dependent riboflavin kinase (EC 2.7.1.161). Genes: ribK (A3L11_07455, A0A2Z2ML30)
  riboflavin + CTP = CDP + FMN + H(+) [RHEA:25021]

Pathway: FMN biosynthesis (cofactor biosynthesis) in Thermococcus siculi.
